# Carbohydrate metabolism > sucrose metabolism > biosynthesis > sucrose-phosphate phosphatase

Organism: Arabidopsis thaliana
Source: MapMan bin assignment (MapMan store resource 532)

Genes assigned to this bin (4):
SPP1 AT3G54270 AT2G35840 SPP2

Identifier: 3.1.2.8
Parent bin: Carbohydrate metabolism > sucrose metabolism > biosynthesis
